S-adenosylmethioninamine biosynthesis in Dissoconium aciculare CBS 342.82

Class: Amine and polyamine biosynthesis. Proteins placed by automatic annotation (unreviewed entries).

Other members. Genes: K489DRAFT_221722 (A0A6J3M4K3)
